Solute transport > carrier-mediated transport > MFS superfamily > SP family > inositol transporter (INT)
Sorghum bicolor, MapMan bin assignment (PLAZA 5.0)

Identifier: 24.2.2.1.3
Parent bin: Solute transport > carrier-mediated transport > MFS superfamily > SP family

Genes assigned to this bin (4):
- LOC8059740 (inositol transporter 4)
- LOC8060187 (inositol transporter 1)
- LOC8075925 (probable inositol transporter 2)
- LOC8086413 (probable inositol transporter 2)
